Haecon_GEMv08 (haecon-GEM): Bile acid biosynthesis (part 1 of 2)
Organism: Haemonchus contortus
215 reactions and 53 genes.

- 7alpha,12alpha-dihydroxycholest-4-en-3-one + H+ + NADPH -> 7alpha,12alpha-dihydroxy-5beta-cholestan-3-one + NADP+ in the cytosol. 7alpha-Hydroxy-5beta-cholestan-3-one:NADP+ delta4-oxidoreductase, encoded by V3C99_000626. PMID 7508385.
- 7alpha,12alpha-dihydroxy-5beta-cholestan-3-one + H+ + NADH -> 5beta-cholestan-3alpha,7alpha,12alpha-triol + NAD+ in the cytosol. 3alpha,7alpha,12alpha-Trihydroxy-5beta-cholestane:NAD+ oxidoreductase (B-specific), encoded by V3C99_000626. PMID 1591235, 3459552.
- 5beta-cholestan-3alpha,7alpha,12alpha-triol + H+ + NADPH + O2 -> 5beta-cholestane-3alpha,7alpha,12alpha,26-tetrol + H2O + NADP+ in the cytosol. MAR01604, encoded by V3C99_012602. PMID 1591235, 271969, 4026854, 7077149.
- 5beta-cholestane-3alpha,7alpha,12alpha,26-tetrol + NAD+ -> 3alpha,7alpha,12alpha-trihydroxy-5beta-cholestan-26-al + H+ + NADH in the cytosol. MAR01608, encoded by V3C99_012602. PMID 1591235, 6338006.
- 3alpha,7alpha,12alpha-trihydroxy-5beta-cholestan-26-al + H2O + NAD+ -> 3alpha,7alpha,12alpha-trihydroxy-5beta-cholestanate + 2 H+ + NADH in the cytosol. 3alpha,7alpha,12alpha-Trihydroxy-5beta-cholestan-26-al:NAD+ 26-oxidoreductase, encoded by V3C99_012602. PMID 1591235, 5723340, 5914340.
- H2O + NADP+ + 3alpha,7alpha,12alpha-trihydroxy-5beta-cholestan-27-al <-> 3alpha,7alpha,12alpha-trihydroxy-5beta-cholestanate + 2 H+ + NADPH in the cytosol. MAR03210, no gene assigned. PMID 9210654, 9660774.
- 3alpha,7alpha,12alpha-trihydroxy-5beta-cholestanate + 2 H+ + NADH <-> H2O + NAD+ + 3alpha,7alpha,12alpha-trihydroxy-5beta-cholestan-27-al in the cytosol. Aldehyde Dehydrogenase (NAD+), encoded by V3C99_000187 or V3C99_016653. PMID 1591235.
- 5beta-cholestane-3alpha,7alpha,12alpha,27,27-pentaol <-> H2O + 3alpha,7alpha,12alpha-trihydroxy-5beta-cholestan-27-al in the cytosol. MAR03774, no gene assigned. PMID 9210654, 9660774.
- 3alpha,7alpha,12alpha-trihydroxy-5beta-cholestan-26-al + H+ + NADH <-> 5beta-cholestane-3alpha,7alpha,12alpha,27-tetraol + NAD+ in the cytosol. MAR01803, encoded by V3C99_012602. PMID 9660774.
- 5beta-cholestane-3alpha,7alpha,12alpha,27-tetraol + H+ + NADPH + O2 -> 5beta-cholestane-3alpha,7alpha,12alpha,27,27-pentaol + H2O + NADP+ in the cytosol. MAR01804, encoded by V3C99_012602 or V3C99_015041 or V3C99_015153. PMID 9210654, 9660774.
- 5beta-cholestane-3alpha,7alpha,12alpha,26-tetrol + H+ + NADPH + O2 -> 5beta-cholestane-3alpha,7alpha,12alpha,27,27-pentaol + H2O + NADP+ in the cytosol. MAR03766, no gene assigned. PMID 9210654, 9660774.
- 5beta-cholestan-3alpha,7alpha,12alpha-triol + H+ + NADPH + O2 -> H2O + NADP+ + 5beta-cholestane-3alpha,7alpha,12alpha,25-tetrol in the cytosol. Quinine 3-Monooxygenase, no gene assigned. PMID 10706592, 11454857, 9931427.
- H+ + NADPH + O2 + 5beta-cholestane-3alpha,7alpha,12alpha,25-tetrol -> H2O + NADP+ + 5beta-cholestane-3alpha,7alpha,12alpha,23,25-pentol in the cytosol. Quinine 3-Monooxygenase, no gene assigned. PMID 10706592, 11454857, 9931427.
- H+ + NADPH + O2 + 5beta-cholestane-3alpha,7alpha,12alpha,25-tetrol -> H2O + NADP+ + 5beta-cholestane-3alpha,7alpha,12alpha,24r,25-pentol in the cytosol. Quinine 3-Monooxygenase, no gene assigned. PMID 10706592, 11454857, 9931427.
- H+ + NADPH + O2 + 5beta-cholestane-3alpha,7alpha,12alpha,25-tetrol -> H2O + NADP+ + 5beta-cholestane-3alpha,7alpha,12alpha,25,27-pentol in the cytosol. Quinine 3-Monooxygenase, no gene assigned. PMID 10706592, 11454857, 9931427.
- 7alpha,12alpha-dihydroxy-5beta-cholestan-3-one + H+ + NADPH -> 5beta-cholestan-3alpha,7alpha,12alpha-triol + NADP+ in the cytosol. 3alpha,7alpha,12alpha-Trihydroxy-5beta-cholestane:NADP+ oxidoreductase (B-specific), encoded by V3C99_000626. PMID 1591235, 3459552.
- 5beta-cholestan-3alpha,7alpha,12alpha-triol + H+ + NADPH + O2 -> 5beta-cholestane-3alpha,7alpha,12alpha,26-tetrol + H2O + NADP+ in the mitochondria. MAR01605, encoded by V3C99_012602. PMID 1708392, 2019602, 9660774.
- 5beta-cholestane-3alpha,7alpha,12alpha,26-tetrol + NAD+ -> 3alpha,7alpha,12alpha-trihydroxy-5beta-cholestan-26-al + H+ + NADH in the mitochondria. MAR01609, encoded by V3C99_012602.
- 3alpha,7alpha,12alpha-trihydroxy-5beta-cholestan-26-al + NADH + O2 -> 3alpha,7alpha,12alpha-trihydroxy-5beta-cholestanate + H2O + NAD+ in the mitochondria. MAR01613, encoded by V3C99_012602.
- 3alpha,7alpha,12alpha-trihydroxy-5beta-cholestan-27-al + H2O + NADP+ <-> 3alpha,7alpha,12alpha-trihydroxy-5beta-cholestanate + 2 H+ + NADPH in the mitochondria. MAR03214, encoded by V3C99_012602. PMID 9210654, 9660774.
- 3alpha,7alpha,12alpha-trihydroxy-5beta-cholestanate + 2 H+ + NADH -> 3alpha,7alpha,12alpha-trihydroxy-5beta-cholestan-27-al + H2O + NAD+ in the mitochondria. Aldehyde Dehydrogenase (NAD+), encoded by V3C99_001712 or V3C99_013685 or V3C99_013686. PMID 1591235.
- 3alpha,7alpha,12alpha-trihydroxy-5beta-cholestan-27-al + H+ + NADH <-> 5beta-cholestane-3alpha,7alpha,12alpha,27-tetraol + NAD+ in the mitochondria. MAR01806, encoded by V3C99_012602. PMID 9660774.
- 5beta-cholestan-3alpha,7alpha,12alpha-triol + H+ + NADPH + O2 <-> 5beta-cholestane-3alpha,7alpha,12alpha,27-tetraol + H2O + NADP+ in the mitochondria. MAR01802, encoded by V3C99_012602 or V3C99_015041 or V3C99_015153. PMID 9660774, 9210654.
- 5beta-cholestane-3alpha,7alpha,12alpha,27-tetraol + H+ + NADPH + O2 -> 5beta-cholestane-3alpha,7alpha,12alpha,27,27-pentaol + H2O + NADP+ in the mitochondria. MAR01805, encoded by V3C99_012602 or V3C99_015041 or V3C99_015153. PMID 9210654, 9660774.
- 3alpha,7alpha,12alpha-trihydroxy-5beta-cholestan-27-al + H2O <-> 5beta-cholestane-3alpha,7alpha,12alpha,27,27-pentaol in the mitochondria. MAR01807, encoded by V3C99_012602. PMID 9210654, 9660774.
- 5beta-cholestane-3alpha,7alpha,12alpha,26-tetrol + NAD+ <-> 3alpha,7alpha,12alpha-trihydroxy-5beta-cholestan-27-al + H+ + NADH in the mitochondria. MAR03209, encoded by V3C99_012602. PMID 9660774.
- 3alpha,7alpha,12alpha-trihydroxy-5beta-cholestan-26-al + NADPH + O2 -> 3alpha,7alpha,12alpha-trihydroxy-5beta-cholestanate + H2O + NADP+ in the mitochondria. MAR01614, encoded by V3C99_012602. PMID 1708392, 9660774.
- 5beta-cholestane-3alpha,7alpha,12alpha,26-tetrol + NADP+ -> 3alpha,7alpha,12alpha-trihydroxy-5beta-cholestan-26-al + H+ + NADPH in the mitochondria. MAR01610, encoded by V3C99_012602. PMID 1708392, 9660774.
- 5beta-cholestane-3alpha,7alpha,12alpha,26-tetrol + H+ + NADPH + O2 -> 5beta-cholestane-3alpha,7alpha,12alpha,27,27-pentaol + H2O + NADP+ in the mitochondria. MAR03768, encoded by V3C99_012602. PMID 9210654, 9660774.
- 25(R)THCA-CoA -> 25(S)THCA-CoA in the peroxisome. 3alpha,7alpha,12alpha-trihydroxy-5beta-cholestan-26-oyl-CoA 25-epimerase, encoded by V3C99_007607. PMID 11864182, 11060344, 10709654.
- 25(S)THCA-CoA + FADH2 + O2 -> 3alpha,7alpha,12alpha-trihydroxy-5beta-cholest-24-enoyl-CoA + FAD + 2 H2O in the peroxisome. MAR01638, encoded by V3C99_007326 or V3C99_009513 or V3C99_009514. PMID 11356170, 8943006.
- 3alpha,7alpha,12alpha-trihydroxy-5beta-cholest-24-enoyl-CoA + H2O -> (24R,25R)3alpha,7alpha,12alpha,24-tetrahydroxy-5beta-cholestanoyl-CoA in the peroxisome. (24R,25R)-3alpha,7alpha,12alpha,24-tetrahydroxy-5beta-cholestanoyl-CoA hydro-lyase [(24E)-3alpha,7alpha,12alpha-trihydroxy-5beta-cholest-24-enoyl-CoA-forming], encoded by V3C99_011642 and V3C99_013974. PMID 8902629, 10709654.
- (24R,25R)3alpha,7alpha,12alpha,24-tetrahydroxy-5beta-cholestanoyl-CoA + NAD+ -> 3alpha,7alpha,12alpha-trihydroxy-5beta-24-oxocholestanoyl-CoA + H+ + NADH in the peroxisome. (24R,25R)-3alpha,7alpha,12alpha,24-tetrahydroxy-5beta-cholestanoyl-CoA:NAD+ oxidoreductase, encoded by V3C99_011642 and V3C99_013974. PMID 11330072, 10709654.
- 3alpha,7alpha,12alpha-trihydroxy-5beta-24-oxocholestanoyl-CoA + CoA -> choloyl-CoA + propanoyl-CoA in the peroxisome. 3alpha,7alpha,12alpha-trihydroxy-5beta-cholanoyl-CoA:propanoyl-CoA C-acyltransferase, encoded by V3C99_013429 or V3C99_015297. PMID 1121274, 11356164, 6378901.
- choloyl-CoA + H2O -> cholate + CoA + H+ in the peroxisome. choloyl-CoA hydrolase, encoded by V3C99_015552. PMID 11454857, 10944470, 10817395, 11673457.
- choloyl-CoA + glycine -> CoA + glycocholate in the peroxisome. Bile Acid Coenzyme A: Amino Acid N-Acyltransferase, encoded by V3C99_017659.
- choloyl-CoA + taurine -> CoA + taurocholate in the peroxisome. Choloyl-CoA:glycine N-choloyltransferase, encoded by V3C99_017659. PMID 10884298, 12239217, 12543708, 15026425, 3741411, 6884990.
- ATP [cytosol] + choloyl-CoA [cytosol] + H2O [cytosol] -> ADP [cytosol] + choloyl-CoA [peroxisome] + H+ [cytosol] + Pi [cytosol]. MAR01659, encoded by V3C99_002769 or V3C99_004355 or V3C99_006614 or V3C99_006806 or V3C99_010006 or V3C99_015025. PMID 18619829, 6469982.
- choloyl-CoA + H2O -> cholate + CoA + H+ in the cytosol. choloyl-CoA hydrolase, encoded by V3C99_015552. PMID 10884298.
- cholate + H+ + NADPH + O2 -> 2 H2O + NADP+ + 3-Dehydrocholic acid; 3oxo-7alpha,12alpha-Dihydroxy-5beta-cholan-24-oic acid in the cytosol. 3-dehydrocholic acid formation, encoded by V3C99_014759 or V3C99_014761. PMID 15708356, 17263554.
- cholate + UDP-glucuronate -> UDP + Cholic acid-24glucuronide, CA-24G in the cytosol. UDP-Glucuronosyltransferase (UGT) cytosolic (cholic acid), encoded by V3C99_007540. PMID 10529008, 8244999, 21995321, 23756265.
- cholate + PAPS -> H+ + PAP + Cholic acid 3-sulfate in the cytosol. Cholic acid sulfotransferase, encoded by V3C99_016452. PMID 16949895, 19131563, 25210150.
- PAPS + taurolithocholate <-> H+ + PAP + sulfotaurolithocholate in the cytosol. 3'-Phosphoadenylylsulfate:taurolithocholate sulfotransferase, encoded by V3C99_016452.
- 5beta-cholestane-3alpha,7alpha-diol + H+ + NADPH + O2 -> 5beta-cholestane-3alpha,7alpha,26-triol + H2O + NADP+ in the mitochondria. MAR01682, encoded by V3C99_012602. PMID 1708392, 2019602, 9660774.
- 5beta-cholestane-3alpha,7alpha,26-triol + NADP+ -> 3alpha,7alpha-dihydroxy-5beta-cholestan-26-al + H+ + NADPH in the mitochondria. MAR01685, encoded by V3C99_012602. PMID 1708392, 9660774.
- 3alpha,7alpha-dihydroxy-5beta-cholestan-26-al + NADPH + O2 -> 3alpha,7alpha-dihydroxy-5beta-cholestanate + H2O + NADP+ in the mitochondria. MAR01693, encoded by V3C99_012602. PMID 1708392, 9660774.
- 3alpha,7alpha-dihydroxy-5beta-cholestan-26-al + H2O + NADP+ <-> 3alpha,7alpha-dihydroxy-5beta-cholestanate + 2 H+ + NADPH in the mitochondria. MAR02891, encoded by V3C99_012602. PMID 9660774.
- 5beta-cholestane-3alpha,7alpha,26-triol + NAD+ <-> 3alpha,7alpha-dihydroxy-5beta-cholestan-26-al + H+ + NADH in the mitochondria. MAR02885, encoded by V3C99_012602. PMID 9660774.
- 5beta-cholestane-3alpha,7alpha,26-triol + H+ + NADPH + O2 -> 3alpha,7alpha-dihydroxy-5beta-cholestan-26-al + 2 H2O + NADP+ in the mitochondria. 5-Beta-Cytochrome P450, Family 27, Subfamily A, Polypeptide 1, encoded by V3C99_012602.
- 5beta-cholestane-3alpha,7alpha-diol + H+ + NADPH + O2 -> 5beta-cholestane-3alpha,7alpha,27-triol + H2O + NADP+ in the mitochondria. MAR01687, encoded by V3C99_012602. PMID 11454857.
- 5beta-cholestane-3alpha,7alpha,27-triol + NAD+ -> 3alpha,7alpha-dihydroxy-5beta-cholestan-27-al + H+ + NADH in the mitochondria. MAR01689, encoded by V3C99_012602. PMID 9660774.
- 3alpha,7alpha-dihydroxy-5beta-cholestan-27-al + H2O + NADP+ -> 3alpha,7alpha-dihydroxy-5beta-cholestanate + 2 H+ + NADPH in the mitochondria. MAR01691, encoded by V3C99_012602. PMID 9660774.
- 25(R)DHCA-CoA <-> 25(S)DHCA-CoA in the peroxisome. 3alpha,7alpha-dihydroxy-5beta-cholestanoyl-CoA 25-epimerase, encoded by V3C99_007607. PMID 7649182, 11060344, 10655068.
- 25(S)DHCA-CoA + FAD -> 3alpha,7alpha-dihydroxy-5beta-cholest-24-enoyl-CoA + FADH2 in the peroxisome. MAR01704, encoded by V3C99_009513 or V3C99_009514. PMID 8943006, 8387517.
- 3alpha,7alpha-dihydroxy-5beta-cholest-24-enoyl-CoA + H2O -> (24R,25R)3alpha,7alpha,24-trihydroxy-5beta-cholestanoyl-CoA in the peroxisome. (24R,25R)-3alpha,7alpha,24-trihydroxy-5beta-cholestanoyl-CoA hydro-lyase [(24E)-3alpha,7alpha-Dihydroxy-5beta-cholest-24-enoyl-CoA-forming], encoded by V3C99_011642 or V3C99_013974. PMID 8902629, 19357427.
- (24R,25R)3alpha,7alpha,24-trihydroxy-5beta-cholestanoyl-CoA + NAD+ -> 3alpha,7alpha-dihydroxy-24-oxo-5beta-cholestanoyl coa + H+ + NADH in the peroxisome. (24R,25R)-3alpha,7alpha,24-trihydroxy-5beta-cholestanoyl-CoA:NAD+ oxidoreductase, encoded by V3C99_011642 and V3C99_013974. PMID 8902629.
- 3alpha,7alpha-dihydroxy-24-oxo-5beta-cholestanoyl coa + CoA -> chenodeoxycholoyl-CoA + propanoyl-CoA in the peroxisome. Propanoyl-CoA:acetyl-CoA C-acyltransferase, encoded by V3C99_013429 or V3C99_015297. PMID 1703300, 10706581.
- chenodeoxycholoyl-CoA + H2O -> chenodiol + CoA + H+ in the peroxisome. chenodeoxycholoyl-CoA hydrolase, encoded by V3C99_017659. PMID 11673457, 11454857, 10944470, 10817395.
- chenodeoxycholoyl-CoA + glycine -> CoA + glycochenodeoxycholate in the peroxisome. Bile Acid Coenzyme A: Amino Acid N-Acyltransferase, encoded by V3C99_017659.
- chenodeoxycholoyl-CoA + taurine -> CoA + taurochenodeoxycholate in the peroxisome. 3alpha,7alpha-dihydroxy-5beta-cholanoyl-CoA:taurine N-choloyltransferase, encoded by V3C99_017659. PMID 12810727, 6884990.
- (24R,25R)3alpha,7alpha,24-trihydroxy-5beta-cholestanoyl-CoA + 2 H+ + 2 NADPH + O2 -> 3alpha,7alpha-dihydroxy-5beta-cholest-24-enoyl-CoA + 3 H2O + 2 NADP+ in the peroxisome. Hydroxysteroid (17-Beta) Dehydrogenase 4, encoded by V3C99_011642.
- 7 3alpha,7alpha-dihydroxy-5beta-cholest-24-enoyl-CoA + 3 CO2 + 8 CoA + 2 H2O -> 8 propanoyl-CoA + 7 Chenodeoxyglycocholoyl Coenzyme A in the peroxisome. Peroxisomal Thiolase 2, encoded by V3C99_013429. PMID 1703300.
- glycine + Chenodeoxyglycocholoyl Coenzyme A -> CoA + glycochenodeoxycholate in the peroxisome. Bile Acid Coenzyme A: Amino Acid N-Acyltransferase, encoded by V3C99_017659.
- 4-cholesten-7alpha,12alpha,24(S)-triol-3-one + H+ + NADPH -> 5beta-cholestan-7alpha,12alpha,24(S)-triol-3-one + NADP+ in the cytosol. MAR01740, encoded by V3C99_000626. PMID 7508385.
- 5beta-cholestan-7alpha,12alpha,24(S)-triol-3-one + H+ + NADPH -> 5beta-cholestan-3alpha,7alpha,12alpha,24(S)-tetrol + NADP+ in the cytosol. MAR01742, encoded by V3C99_000626. PMID 11158055.
- 4-cholesten-7alpha,24(S)-diol-3-one + H+ + NADPH -> 5beta-cholestan-7alpha,24(S)-diol-3-one + NADP+ in the cytosol. MAR01741, encoded by V3C99_000626. PMID 7508385.
- 5beta-cholestan-7alpha,24(S)-diol-3-one + H+ + NADPH -> 5beta-cholestan-3alpha,7alpha,24(S)-triol + NADP+ in the cytosol. MAR01743, encoded by V3C99_000626. PMID 11158055.
- 5beta-cholestan-3alpha,7alpha,12alpha,24(S)-tetrol + H+ + NADPH + O2 -> 5beta-cholestan-3alpha,7alpha,12alpha,24(S),27-pentol + H2O + NADP+ in the mitochondria. MAR01746, encoded by V3C99_012602. PMID 1708392, 2019602, 9660774.
- 5beta-cholestan-3alpha,7alpha,12alpha,24(S),27-pentol + H+ + NADPH + O2 -> 3alpha,7alpha,12alpha,24(S)-tetrahydroxy-5beta-cholestan-27-al + 2 H2O + NADP+ in the mitochondria. MAR01748, encoded by V3C99_012602. PMID 1708392, 9660774.
- 3alpha,7alpha,12alpha,24(S)-tetrahydroxy-5beta-cholestan-27-al + NADPH + O2 -> H2O + NADP+ + tetraHCA in the mitochondria. MAR01750, encoded by V3C99_012602. PMID 1708392, 9660774.
- 5beta-cholestan-3alpha,7alpha,24(S)-triol + H+ + NADPH + O2 -> 5beta-cholestan-3alpha,7alpha,24(S),27-tetrol + H2O + NADP+ in the mitochondria. MAR01747, encoded by V3C99_012602. PMID 1708392, 2019602, 9660774.
- 5beta-cholestan-3alpha,7alpha,24(S),27-tetrol + H+ + NADPH + O2 -> 3alpha,7alpha,24(S)-trihydroxy-5beta-cholestan-27-al + 2 H2O + NADP+ in the mitochondria. MAR01749, encoded by V3C99_012602. PMID 1708392, 9660774.
- 3alpha,7alpha,24(S)-trihydroxy-5beta-cholestan-27-al + NADPH + O2 -> 3,7,24THCA + H2O + NADP+ in the mitochondria. MAR01751, encoded by V3C99_012602. PMID 1708392, 9660774.
- 25(R)TetraHCA-CoA -> (24R,25R)3alpha,7alpha,12alpha,24-tetrahydroxy-5beta-cholestanoyl-CoA in the peroxisome. MAR01760, encoded by V3C99_007607. PMID 7649182, 11060344, 10655068.
- 3,7,24THCA-CoA -> (24R,25R)3alpha,7alpha,24-trihydroxy-5beta-cholestanoyl-CoA in the peroxisome. MAR01761, encoded by V3C99_007607. PMID 7649182, 11060344, 10655068.
- cholesterol + H+ + NADPH + O2 -> 27-hydroxycholesterol + H2O + NADP+ in the mitochondria. cholesterol,NADPH:oxygen oxidoreductase (5alpha,6alpha-epoxidizing), encoded by V3C99_012602. PMID 1708392.
- 4-cholesten-7alpha,12alpha,27-triol-3-one + H+ + NADPH -> 5beta-cholestan-7alpha,12alpha,27-triol-3-one + NADP+ in the cytosol. MAR01768, encoded by V3C99_000626. PMID 7508385.
- 5beta-cholestan-7alpha,12alpha,27-triol-3-one + H+ + NADPH -> 5beta-cholestane-3alpha,7alpha,12alpha,26-tetrol + NADP+ in the cytosol. MAR01770, encoded by V3C99_000626. PMID 11158055.
- 4-cholesten-7alpha,27-diol-3-one + H+ + NADPH -> 5beta-cholestan-7alpha,27-diol-3-one + NADP+ in the cytosol. MAR01769, encoded by V3C99_000626. PMID 7508385.
- 5beta-cholestan-7alpha,27-diol-3-one + H+ + NADPH -> 5beta-cholestane-3alpha,7alpha,26-triol + NADP+ in the cytosol. MAR01771, encoded by V3C99_000626. PMID 11158055.
- 3alpha,7alpha-dihydroxy-5beta-cholestan-26-al + H+ + NADH <-> 5beta-cholestane-3alpha,7alpha,26-triol + NAD+ in the cytosol. MAR01684, encoded by V3C99_015227 or V3C99_016776. PMID 5487878, 6338006, 6379302.
- 26-hydroxycholesterol + NAD+ -> 7alpha-hydroxycholest-4-en-3-one + H+ + NADH in the endoplasmic reticulum. MAR01787, no gene assigned.
- 26-hydroxycholesterol + NADP+ <-> 3beta-hydroxy-5-cholestenal + H+ + NADPH in the mitochondria. MAR01790, encoded by V3C99_012602. PMID 9660774.
- 3beta-hydroxy-5-cholestenal + H2O + NADP+ <-> 3beta-hydroxy-5-cholestene-27-oate + 2 H+ + NADPH in the mitochondria. MAR01792, encoded by V3C99_012602. PMID 9660774.
- 3beta-hydroxy-5-cholestene-27-oate + H+ + NADPH + O2 -> 3beta,7alpha-dihydroxy-5-cholestenoate + H2O + NADP+ in the mitochondria. MAR01794, encoded by V3C99_012602. PMID 9660774.
- 3beta,7alpha-dihydroxy-5-cholestenoate + NADP+ -> 7alpha-hydroxy-3-oxo-4-cholestenoic acid + H+ + NADPH in the mitochondria. MAR01796, encoded by V3C99_012602. PMID 9660774.
- 26-hydroxycholesterol + H+ + NADPH + O2 -> cholest-5-ene-3beta,7alpha,27-triol + H2O + NADP+ in the cytosol. cholest-5-ene-3beta,26-diol,[NADPH---hemoprotein reductase]:oxygen oxidoreductase (7alpha-hydroxylating), encoded by V3C99_012602 or V3C99_015041 or V3C99_015153. PMID 11181760, 11067870, 11454857.
- cholest-5-ene-3beta,7alpha,27-triol + H+ + 2 NADPH + 2 O2 -> 3 H2O + 2 NADP+ + 3beta,7alpha-dihydroxy-5-cholestenoate in the cytosol. MAR03216, no gene assigned. PMID 9660774.
- NADP+ + 3beta,7alpha-dihydroxy-5-cholestenoate <-> H+ + NADPH + 7alpha-hydroxy-3-oxo-4-cholestenoic acid in the cytosol. MAR02938, no gene assigned. PMID 9660774.
- 26-hydroxycholesterol + H+ + NADPH + O2 -> cholest-5-ene-3beta,7alpha,27-triol + H2O + NADP+ in the mitochondria. cholest-5-ene-3beta,26-diol,[NADPH---hemoprotein reductase]:oxygen oxidoreductase (7alpha-hydroxylating), encoded by V3C99_012602 or V3C99_015041 or V3C99_015153. PMID 11181760, 11067870, 11454857.
- cholest-5-ene-3beta,7alpha,27-triol + H+ + 2 NADPH + 2 O2 -> 3beta,7alpha-dihydroxy-5-cholestenoate + 3 H2O + 2 NADP+ in the mitochondria. cholest-5-ene-3beta,26-diol,[NADPH---hemoprotein reductase]:oxygen oxidoreductase (7alpha-hydroxylating), encoded by V3C99_012602. PMID 9660774.
- 5beta-cholestan-3alpha,7alpha,12alpha-triol + H+ + NADPH + O2 -> 5beta-cholestane-3alpha,7alpha,12alpha,25-tetrol + H2O + NADP+ in the endoplasmic reticulum. MAR01810, encoded by V3C99_014759 or V3C99_014761. PMID 11454857, 9931427, 10706592.
- 5beta-cholestane-3alpha,7alpha,12alpha,25-tetrol + H+ + NADPH + O2 -> 5beta-cholestane-3alpha,7alpha,12alpha,24s,25-pentol + H2O + NADP+ in the endoplasmic reticulum. MAR01811, encoded by V3C99_012602. PMID 11454857.
- 3alpha,7alpha,12alpha,25-tetrahydroxy-5beta-cholestane-24-one + H+ + NADPH <-> 5beta-cholestane-3alpha,7alpha,12alpha,24s,25-pentol + NADP+ in the endoplasmic reticulum. MAR01813, encoded by V3C99_000626 or V3C99_004111 or V3C99_007878 or V3C99_010602 or V3C99_011043 or V3C99_011047 or V3C99_011048 or V3C99_013074 or V3C99_013773 or V3C99_013775 or V3C99_015227 or V3C99_015840 or V3C99_016856 or V3C99_017814 or V3C99_019223. PMID 9931427, 10706592.
- 5beta-cholestane-3alpha,7alpha,12alpha,25-tetrol + H+ + NADPH + O2 -> 5beta-cholestane-3alpha,7alpha,12alpha,23,25-pentol + H2O + NADP+ in the endoplasmic reticulum. MAR01815, encoded by V3C99_014759 or V3C99_014761. PMID 10706592, 11454857, 9931427.
- 5beta-cholestane-3alpha,7alpha,12alpha,25-tetrol + H+ + NADPH + O2 -> 5beta-cholestane-3alpha,7alpha,12alpha,24r,25-pentol + H2O + NADP+ in the endoplasmic reticulum. MAR01817, encoded by V3C99_014759 or V3C99_014761. PMID 11454857, 9931427, 10706592.
- 5beta-cholestane-3alpha,7alpha,12alpha,25-tetrol + H+ + NADPH + O2 -> 5beta-cholestane-3alpha,7alpha,12alpha,25,27-pentol + H2O + NADP+ in the endoplasmic reticulum. MAR01819, encoded by V3C99_014759 or V3C99_014761. PMID 11454857, 9931427, 10706592.
- 3alpha,12alpha-dihydroxy-5beta-cholanate + glycine + H+ <-> glycodeoxycholate + H2O in the cytosol. Glycodeoxycholate amidohydrolase, no gene assigned.